Organism: Knoellia remsis. Proteins placed by automatic annotation (unreviewed entries).

Sub-pathway: D-glyceraldehyde 3-phosphate and glycerone phosphate from D-glucose
Step 3 of 4: diphosphate--fructose-6-phosphate 1-phosphotransferase (EC 2.7.1.90). Genes: pfp (BCF74_10941, A0A2T0UNF3)
  beta-D-fructose 6-phosphate + diphosphate = beta-D-fructose 1,6-bisphosphate + phosphate + H(+) [RHEA:13613]
Step 4 of 4: fructose-bisphosphate aldolase (EC 4.1.2.13). Genes: BCF74_11227 (A0A2T0UJV5)
  beta-D-fructose 1,6-bisphosphate = D-glyceraldehyde 3-phosphate + dihydroxyacetone phosphate [RHEA:14729]

Sub-pathway: D-glyceraldehyde 3-phosphate from glycerone phosphate
Step 1 of 1: triose-phosphate isomerase (EC 5.3.1.1). Genes: BCF74_11572 (A0A2T0UI92), tpiA (BCF74_105125, A0A2T0UUH1)
  D-glyceraldehyde 3-phosphate = dihydroxyacetone phosphate [RHEA:18585]

Sub-pathway: pyruvate from D-glyceraldehyde 3-phosphate
Step 2 of 5: phosphoglycerate kinase (EC 2.7.2.3). Genes: pgk (BCF74_105124, A0A2T0UUG5)
  (2R)-3-phosphoglycerate + ATP = (2R)-3-phospho-glyceroyl phosphate + ADP [RHEA:14801]
Step 3 of 5: phosphoglycerate mutase (2,3-diphosphoglycerate-dependent) (EC 5.4.2.11); phosphoglycerate mutase (2,3-diphosphoglycerate-independent) (EC 5.4.2.12). Genes: gpmA (BCF74_11450, A0A2T0UJ97)
  (2R)-2-phosphoglycerate = (2R)-3-phosphoglycerate [RHEA:15901]
Step 4 of 5: phosphopyruvate hydratase (EC 4.2.1.11). Genes: eno (BCF74_11347, A0A2T0UJQ9)
  (2R)-2-phosphoglycerate = phosphoenolpyruvate + H2O [RHEA:10164]
Step 5 of 5: pyruvate kinase (EC 2.7.1.40). Genes: BCF74_10575 (A0A2T0UUI0)
  pyruvate + ATP = phosphoenolpyruvate + ADP + H(+) [RHEA:18157]

Pathway: glycolysis (carbohydrate degradation) in Knoellia remsis.
